A KEGG organism pathway
Organism: Anopheles moucheti (Eukaryotes > Animals > Insects > Diptera)
Derived from the reference map by orthology, which does not show that the pathway is active here.
Only part of this genome's gene assignments is listed here.

[Genes]
* DNApol-epsilon255 (128299925): DNA polymerase epsilon catalytic subunit 1 [K02324; EC 2.7.7.7]
* DNApol-epsilon58 (128299926): DNA polymerase epsilon subunit 2 [K02325; EC 2.7.7.7]
* Chrac-14 (128304493): DNA polymerase epsilon subunit 3 [K02326; EC 2.7.7.7]
* PolD1 (128297894): DNA polymerase delta catalytic subunit [K02327; EC 2.7.7.7]
* PolD2 (128303736): DNA polymerase delta subunit 2 [K02328]
* tam (128306358): DNA polymerase subunit gamma-1, mitochondrial isoform X1 [K02332; EC 2.7.7.7]
* DNApol-gamma35 (128306419): DNA polymerase gamma 2 [K02333]
* PolE4 (128304579): DNA polymerase epsilon subunit 4 isoform X1 [K03506; EC 2.7.7.7]
* Ogg1 (128298137): N-glycosylase/DNA lyase [K03660; EC 3.2.2.-, 4.2.99.18]
* Fen1 (128297724): flap endonuclease 1 [K04799; EC 3.1.-.-]
* PCNA (128303471): proliferating cell nuclear antigen [K04802]
* 128297643: uncharacterized protein LOC128297643 [K07759; EC 3.2.1.143]
* 128307056: poly(ADP-ribose) glycohydrolase-like isoform X1 [K07759; EC 3.2.1.143]
* PNKP (128297327): uncharacterized protein F21D5.5 [K08073; EC 3.1.3.32, 2.7.1.78]
* DNAlig1 (128300690): DNA ligase 1 [K10747; EC 6.5.1.1, 6.5.1.6, 6.5.1.7]
* Gnf1 (128309892): replication factor C subunit 1 [K10754]
* RfC38 (128301320): replication factor C subunit 3 [K10756]
* Rrp1 (128305603): recombination repair protein 1 [K10771; EC 3.1.11.2]
* Smug (128298536): single-strand selective monofunctional uracil DNA glycosylase [K10800; EC 3.2.2.-]
* 128299034: high mobility group protein DSP1-like [K10802]
* 128307270: high mobility group protein DSP1-like [K10802]
* XRCC1 (128299465): DNA-repair protein XRCC1 [K10803]
* 128296903: tyrosyl-DNA phosphodiesterase 1 [K10862; EC 3.1.4.-]
* 128297066: aprataxin-like [K10863; EC 3.6.1.70, 3.6.1.71, 3.6.1.72]
* 128298194: aprataxin-like [K10863; EC 3.6.1.70, 3.6.1.71, 3.6.1.72]
* 128298038: ADP-ribosylhydrolase ARH3-like [K11687; EC 3.2.1.143]
* Parp1 (128299801): poly [ADP-ribose] polymerase [K24070; EC 2.4.2.30]

This pathway is Base excision repair - Anopheles moucheti.
KEGG pathway amou03410
Class: Genetic Information Processing > Replication and repair
